Organism: Coffea canephora
Source: MapMan bin assignment (PLAZA 5.0)

Genes assigned to this bin (1):
- Cc07_g03950

MapMan bin: Protein modification > targeting peptide maturation > mitochondrion > MPP mitochondrial signal peptidase heterodimer > subunit beta
Identifier: 18.11.2.2.2
Parent bin: Protein modification > targeting peptide maturation > mitochondrion > MPP mitochondrial signal peptidase heterodimer
